Calcium signaling pathway - Acanthopagrus latus (yellowfin seabream)
KEGG pathway alat04020
Organism: Acanthopagrus latus (yellowfin seabream) (Eukaryotes > Animals > Fishes > other Teleostei)
Derived from the reference map by orthology, which does not show that the pathway is active here.
Class: Environmental Information Processing > Signal transduction

Ca2+ that enters the cell from the outside is a principal source of signal Ca2+. Entry of Ca2+ is driven by the presence of a large electrochemical gradient across the plasma membrane. Cells use this external source of signal Ca2+ by activating various entry channels with widely different properties. The voltage-operated channels (VOCs) are found in excitable cells and generate the rapid Ca2+ fluxes that control fast cellular processes. There are many other Ca2+-entry channels, such as the receptor-operated channels (ROCs), for example the NMDA (N-methyl-D-aspartate) receptors (NMDARs) that respond to glutamate. There also are second-messenger-operated channels (SMOCs) and store-operated channels (SOCs). The other principal source of Ca2+ for signalling is the internal stores that are located primarily in the endoplasmic/sarcoplasmic reticulum (ER/SR), in which inositol-1,4,5-trisphosphate receptors (IP3Rs) or ryanodine receptors (RYRs) regulate the release of Ca2+. The principal activator of these channels is Ca2+ itself and this process of Ca2+-induced Ca2+ release is central to the mechanism of Ca2+ signalling. Various second messengers or modulators also control the release of Ca2+. IP3, which is generated by pathways using different isoforms of phospholipase C (PLCbeta, delta, epsilon, gamma and zeta), regulates the IP3Rs. Cyclic ADP-ribose (cADPR) releases Ca2+ via RYRs. Nicotinic acid adenine dinucleotide phosphate (NAADP) may activate a distinct Ca2+ release mechanism on separate acidic Ca2+ stores. Ca2+ release via the NAADP-sensitive mechanism may also feedback onto either RYRs or IP3Rs. cADPR and NAADP are generated by CD38. This enzyme might be sensitive to the cellular metabolism, as ATP and NADH inhibit it. The influx of Ca2+ from the environment or release from internal stores causes a very rapid and dramatic increase in cytoplasmic calcium concentration, which has been widely exploited for signal transduction. Some proteins, such as troponin C (TnC) involved in muscle contraction, directly bind to and sense Ca2+. However, in other cases Ca2+ is sensed through intermediate calcium sensors such as calmodulin (CALM).

Interactions and regulation (reference wiring, genes placed by orthology):
  slc8a3 group (slc8a3, slc8a1a, slc8a2b, slc8a4a, slc8a2a, slc8a1b, slc8a4b) is linked to Sodium cation and Calcium cation (relation type not given).
  Calcium cation is linked to plcd1a group (plcd1a, plcd3a, plcd4a, plcd1b, plcd4b, 119010195 [PLCD]) and mcu (relation type not given).
  plcd1a group is linked to itpr1b group (itpr1b, itpr2, itpr3, 119020522 [ITPR1]) via D-myo-Inositol 1,4,5-trisphosphate.
  plcd1a group is linked to prkcaa group (prkcaa, prkcg, si:ch73-374l24.1, 119017686 [PRKCB], 119014168 [PRKCB]) via Diacylglycerol.
  itpr1b group is linked to Calcium cation (relation type not given).
  prkcaa group is linked to Calcium cation (relation type not given).
  chrm3a group (chrm3a, chrm5a, chrm5b, adrb1, adrb2a, adrb3a, drd1a, drd1b, hrh2a, hrh2b, htr4, htr5ab, htr6, htr7c, adora2ab, adora2aa, adora2b, drd5a, 119010303 [CHRM3], 119024172 [CHRM3], 119031716 [ADRB2], 119013105 [DRD1], 119008125 [HTR4], 119028483 [HTR4], si:dkey-247m21.3, 119033689 [HTR7], 119010341 [DRD5], 119034127 [DRD5]) activates gnas group (gnas, 119021085 [GNAS], 119008535 [GNAL], 119011050 [GNAL]).
  gnas group activates adcy2a group (adcy2a, adcy2b, adcy3a, adcy7, adcy8, adcy9a, 119027991 [ADCY1], 119011864 [ADCY1], 119012484 [ADCY3], si:ch211-132f19.7, si:dkey-206f10.1, 119014314 [ADCY9]).
  adcy2a group is linked to prkacaa group (prkacaa, prkacba, prkacab, 119011561 [PKA]) via 3',5'-Cyclic AMP.
  atp2b2 group (atp2b2, atp2b3b, atp2b1b, atp2b1a, 119021536 [ATP2B]) is linked to Calcium cation (relation type not given).
  stim1a group (stim1a, stim2a, stim2b, 119031133 [STIM1]) activates orai1b/orai2/119019455 [ORAI1].
  orai1b/orai2/119019455 [ORAI1] is linked to Calcium cation (relation type not given).
  119013515 [SLN] inhibits atp2a2b group (atp2a2b, atp2a1l, atp2a3, atp2a1, si:dkey-28b4.8, 119019595 [ATP2A]).
  atp2a2b group is linked to Calcium cation (relation type not given).
  The complex of vdac1 group (vdac1, vdac2, vdac3, 119009719 [VDAC2], zgc:56235) + ppifa/119010264 [PPIF] + slc25a5/slc25a4/si:dkey-251i10.1 is linked to Calcium cation (relation type not given).
  tnnc1b group (tnnc1b, tnnc1a, 119022157 [TNNC2], 119022158 [TNNC2]) is linked to Calcium cation (relation type not given).
  cacna1c group (cacna1c, cacna1db, cacna1da, cacna1fa, cacna1fb, 119023476 [CACNA1S], 119020797 [CACNA1S]) is linked to Calcium cation (relation type not given).
  cacna1c group activates ryr1b group (ryr1b, ryr2a, ryr2b, 119030801 [RYR1], 119005103 [RYR3], 119013079 [RYR3]).
  ryr1b group is linked to Calcium cation (relation type not given).
  cacna1ab group (cacna1ab, cacna1aa, cacna1bb, cacna1ba, cacna1ea, cacna1eb) is linked to Calcium cation (relation type not given).
  cacna1g group (cacna1g, cacna1ha, cacna1ia, 119024399 [CACNA1I]) is linked to Calcium cation (relation type not given).
  chrna11 group (chrna11, grin1a, grin1b, grin2aa, grin2bb, grin2ba, grin2ca, grin2db, grin2da, grin3a, grin3bb, grin3ba, p2rx1, p2rx2, p2rx3a, p2rx3b, p2rx4b, p2rx5, p2rx7, 119007925 [CHRNA7], 119005738 [CHRNA7], 119028579 [CHRNA7], 119025121 [CHRNA7], 119018796 [CHRNA7], 119010326 [GRIN2C], 119030683 [P2RX5]) is linked to Calcium cation (relation type not given).
  phkg2 group (phkg2, phkg1a, phkb, phka2, phka1a) binds calm3a group (calm3a, calm1a, calml4b, calm1b, calm2a, 119017931 [CALM], 119020694 [CALM]).
  calm3a group activates mylk4b group (mylk4b, mylk4a, mylka, mylk5, 119009847 [MYLK]), pde1cb group (pde1cb, 119009027 [PDE1], 119025443 [PDE1], 119021161 [PDE1]) and adcy3a group (adcy3a, adcy8, 119027991 [ADCY1], 119011864 [ADCY1], 119012484 [ADCY3], si:ch211-132f19.7, si:dkey-206f10.1).
  calm3a group is linked to Calcium cation (relation type not given).
  calm3a group binds nos1.
  ppp3cb group (ppp3cb, ppp3ccb, ppp3ca, ppp3cca, ppp3r1b, 119027321 [PPP3C], 119033000 [PPP3R]) binds calm3a group.
  ppp3cb group activates nfatc1 group (nfatc1, nfatc2a, nfatc3a, nfatc4, 119005327 [NFATC1], 119020662 [NFATC2], 119025118 [NFATC3]) and tfeb by dephosphorylation.
  camk1ga group (camk1ga, camk1gb, camk1da, camk1b, camk1a, camk2d2, camk2b2, camk2a, camk2b1, camk2g2, 119009403 [CAMK2], 119026632 [CAMK2], 119027066 [CAMK2], si:ch73-60h1.1) binds calm3a group.
  egf group (egf, tgfa, pdgfba, pdgfc, pdgfd, fgf1a, fgf2, fgf18a, fgf24, fgf16, fgf20b, fgf8b, fgf22, fgf10a, fgf7, fgf3, fgf4, fgf9, fgf17, fgf8a, fgf10b, fgf5, fgf19, fgf21, fgf23, vegfaa, vegfba, vegfab, vegfc, vegfd, ngfb, ngfa, hgfb, hgfa, mst1, gdnfa, 119021530 [PDGFA], 119014493 [PDGFA], 119031782 [FGF1], 119007627 [FGF], 119023280 [FGF], 119024007 [FGF], 119032426 [FGF], 119024006 [FGF23], 119015500 [VEGFC_D], 119019631 [GDNF]) activates egfra group (egfra, erbb2, erbb3a, erbb3b, pdgfra, pdgfrb, fgfr1b, fgfr1a, fgfr2, fgfr3, fgfr4, flt1, kdrl, flt4, kdr, ntrk1, ntrk2b, ntrk2a, ntrk3b, met, mst1rb, ret, 119008592 [EGFR], 119015032 [ERBB4], 119025841 [ERBB4], 119031152 [PDGFRB], si:ch211-167j9.5, 119024832 [NTRK3], 119020986 [MST1R]).
  egfra group activates plcg1/plcg2/119029127 [PLCG1].
  plcg1/plcg2/119029127 [PLCG1] is linked to itpr1b group via D-myo-Inositol 1,4,5-trisphosphate.
  plcg1/plcg2/119029127 [PLCG1] is linked to prkcaa group via Diacylglycerol.
  f2r group (f2r, bdkrb1, chrm2a, chrm3a, adra1ab, adra1aa, adra1d, hrh1, htr2b, htr2aa, htr2cl1, agtr1b, grpr, cckbra, cckbrb, cckar, cxcr4b, ednraa, ednrba, ednrbb, ntsr1, tacr1a, tacr2, tacr3a, tacr3l, avpr1aa, oxtra, oxtrb, lhcgr, ptger1c, ptger3, ptgfr, tbxa2r, trhra, trhrb, trhr2, ltb4r2b, cysltr1, grm1a, grm1b, grm5b, grm5a, 119029847 [F2R], 119030072 [F2R], 119030440 [F2R], 119004768 [BDKRB2], 119004769 [BDKRB2], 119004920 [BDKRB2], 119034278 [BDKRB2], 119025071 [CHRM2], 119010303 [CHRM3], 119024172 [CHRM3], 119008124 [ADRA1B], 119030785 [ADRA1B], 119026468 [GRPR], 119011440 [CXCR4], 119026850 [EDNRA], 119007920 [EDNRB], 119030063 [TACR1], 119032366 [AVPR1A], 119033339 [LHCGR], 119013688 [PTGER1], 119033864 [PTGER1], 119034309 [PTAFR], 119034310 [PTAFR], 119034311 [PTAFR], 119034312 [PTAFR], 119022115 [TRHR], 119026718 [CYSLTR1]) activates gna11b group (gna11b, gna14a, 119030309 [GNAQ], 119019628 [GNAQ], 119028320 [GNA11], 119028443 [GNA15]).
  gna11b group activates plcb2 group (plcb2, plcb3, plcb1l, 119012330 [PLCB], 119034103 [PLCB]).
  plcb2 group is linked to itpr1b group via D-myo-Inositol 1,4,5-trisphosphate.
  plcb2 group is linked to prkcaa group via Diacylglycerol.
  119004446 [TRBV] activates plcg1/plcg2/119029127 [PLCG1].
  119013783 [IGH]/119013995 [IGH]/119013998 [IGH] activates plcg1/plcg2/119029127 [PLCG1].
  plce1 is linked to itpr1b group via D-myo-Inositol 1,4,5-trisphosphate.
  plce1 is linked to prkcaa group via Diacylglycerol.
  plce1 is linked to 3',5'-Cyclic AMP (relation type not given).
  119024467 [PLCZ] is linked to itpr1b group via D-myo-Inositol 1,4,5-trisphosphate.
  119024467 [PLCZ] is linked to prkcaa group via Diacylglycerol.
  casq1a group (casq1a, casq1b, casq2, 119015433 [CASQ2]) binds the complex of 119013018 [TRDN] + unm_hu7910/asph/119009090 [ASPH] + ryr1b group.
  ptk2bb/119015368 [PTK2B] is linked to Calcium cation (relation type not given).
  119008766 [CD38] group (119008766 [CD38], 119008641 [CD38], 119008934 [CD38], 119009095 [CD38], 119013827 [CD38]) is linked to ryr1b group via Cyclic ADP-ribose.
  119008766 [CD38] group is linked to ATP and NADH (relation type not given).
  119008766 [CD38] group is linked to tpcn1/tpcn2/119018765 [TPCN2] via Nicotinic acid adenine dinucleotide phosphate.
  tpcn1/tpcn2/119018765 [TPCN2] is linked to Calcium cation (relation type not given).
  sphk2/119026682 [SPHK]/119013253 [SPHK] is linked to Sphingosine 1-phosphate (relation type not given).
  1-Phosphatidyl-1D-myo-inositol 3,5-bisphosphate is linked to tpcn1/tpcn2/119018765 [TPCN2] and mcoln1a group (mcoln1a, mcoln1b, mcoln2, mcoln3b, mcoln3a) (relation type not given).
  mcoln1a group is linked to Calcium cation (relation type not given).
  itpka group (itpka, itpkca, itpkb, itpkcb, si:ch73-22a13.3) is linked to Calcium cation (relation type not given).

Genes:
  slc8a3 (119004788): sodium/calcium exchanger 3 isoform X1 [K05849]
  slc8a1a (119023585): sodium/calcium exchanger 1a isoform X1 [K05849]
  slc8a2b (119010605): sodium/calcium exchanger 2b [K05849]
  slc8a4a (119031521): solute carrier family 8 member 4a isoform X1 [K05849]
  slc8a2a (119031903): sodium/calcium exchanger 2a isoform X1 [K05849]
  slc8a1b (119033763): sodium/calcium exchanger 1b isoform X1 [K05849]
  slc8a4b (119027797): solute carrier family 8 member 4b isoform X1 [K05849]
  atp2b2 (119021292): plasma membrane calcium-transporting ATPase 2 isoform X1 [K05850; EC 7.2.2.10]
  119021536: plasma membrane calcium-transporting ATPase 1-like isoform X1 [K05850; EC 7.2.2.10]
  atp2b3b (119023234): plasma membrane calcium-transporting ATPase 3b isoform X1 [K05850; EC 7.2.2.10]
  atp2b1b (119024018): plasma membrane calcium-transporting ATPase 1b [K05850; EC 7.2.2.10]
  atp2b1a (119032233): plasma membrane calcium-transporting ATPase 1a isoform X1 [K05850; EC 7.2.2.10]
  119010303: muscarinic acetylcholine receptor M1-like isoform X1 [K04131]
  119024172: dopamine D2-like receptor [K04131]
  chrm3a (119033203): muscarinic acetylcholine receptor M3 [K04131]
  chrm5a (119004379): muscarinic acetylcholine receptor M5a [K04133]
  chrm5b (119013080): muscarinic acetylcholine receptor M5b [K04133]
  adora2ab (119030587): adenosine A2a receptor b isoform X1 [K04266]
  adora2aa (119020174): adenosine A2a receptor a [K04266]
  adora2b (119031439): adenosine receptor A2b [K04267]
  adrb1 (119010163): beta-1 adrenergic receptor [K04141]
  adrb2a (119007839): adrenoceptor beta 2, surface a [K04142]
  119031716: beta-2 adrenergic receptor-like [K04142]
  adrb3a (119019713): adrenoceptor beta 3a [K04143]
  drd1a (119006937): D(1) dopamine receptor [K04144]
  drd1b (119031974): dopamine receptor D1b [K04144]
  119013105: dopamine receptor D1 [K04144]
  drd5a (119021314): D(1B) dopamine receptor [K05840]
  119010341: D(5)-like dopamine receptor [K05840]
  119034127: D(1)-like dopamine receptor [K05840]
  hrh2a (119007158): histamine receptor H2a [K04150]
  hrh2b (119030753): histamine receptor H2b [K04150]
  119008125: 5-hydroxytryptamine receptor 4-like [K04160]
  htr4 (119007386): 5-hydroxytryptamine receptor 4 isoform X1 [K04160]
  119028483: 5-hydroxytryptamine receptor 4 [K04160]
  si:dkey-247m21.3 (119030503): 5-hydroxytryptamine receptor 4 [K04160]
  htr5ab (119008288): 5-hydroxytryptamine (serotonin) receptor 5A, genome duplicate b [K04161]
  htr6 (119023391): 5-hydroxytryptamine receptor 6 [K04162]
  htr7c (119018933): 5-hydroxytryptamine receptor 7 [K04163]
  119033689: 5-hydroxytryptamine receptor 7 [K04163]
  gnas (119022184): guanine nucleotide-binding protein G(s) subunit alpha [K04632]
  119021085: guanine nucleotide-binding protein G(s) subunit alpha-like isoform X1 [K04632]
  119008535: guanine nucleotide-binding protein G(olf) subunit alpha-like isoform X1 [K04633]
  119011050: guanine nucleotide-binding protein G(olf) subunit alpha isoform X1 [K04633]
  119027991: adenylate cyclase type 1-like isoform X1 [K08041; EC 4.6.1.1]
  119011864: adenylate cyclase type 1-like isoform X1 [K08041; EC 4.6.1.1]
  adcy2a (119006711): adenylate cyclase type 2 isoform X1 [K08042; EC 4.6.1.1]
  adcy2b (119017049): adenylate cyclase type 2b isoform X1 [K08042; EC 4.6.1.1]
  adcy3a (119006468): adenylate cyclase type 3 [K08043; EC 4.6.1.1]
  119012484: adenylate cyclase type 3-like [K08043; EC 4.6.1.1]
  adcy7 (119018820): adenylate cyclase type 7 isoform X1 [K08047; EC 4.6.1.1]
  si:ch211-132f19.7 (119015111): adenylate cyclase type 8 isoform X1 [K08048; EC 4.6.1.1]
  adcy8 (119010641): adenylate cyclase type 8 isoform X1 [K08048; EC 4.6.1.1]
  si:dkey-206f10.1 (119012449): adenylate cyclase type 8 isoform X1 [K08048; EC 4.6.1.1]
  adcy9a (119007440): adenylate cyclase type 9 isoform X1 [K08049; EC 4.6.1.1]
  119014314: adenylate cyclase type 9-like isoform X1 [K08049; EC 4.6.1.1]
  prkacaa (119014564): protein kinase, cAMP-dependent, catalytic, alpha, genome duplicate a isoform X1 [K04345; EC 2.7.11.11]
  prkacba (119028389): protein kinase, cAMP-dependent, catalytic, beta a isoform X1 [K04345; EC 2.7.11.11]
  prkacab (119018496): cAMP-dependent protein kinase catalytic subunit alpha [K04345; EC 2.7.11.11]
  119011561: cAMP-dependent protein kinase catalytic subunit beta [K04345; EC 2.7.11.11]
  119013515: sarcolipin [K22642]
  atp2a2b (119029582): sarcoplasmic/endoplasmic reticulum calcium ATPase 2b isoform X1 [K05853; EC 7.2.2.10]
  atp2a1l (119009903): ATPase sarcoplasmic/endoplasmic reticulum Ca2+ transporting 1, like isoform X1 [K05853; EC 7.2.2.10]
  si:dkey-28b4.8 (119024423): sarcoplasmic/endoplasmic reticulum calcium ATPase 2 isoform X1 [K05853; EC 7.2.2.10]
  atp2a3 (119031147): sarcoplasmic/endoplasmic reticulum calcium ATPase 1 isoform X1 [K05853; EC 7.2.2.10]
  119019595: sarcoplasmic/endoplasmic reticulum calcium ATPase 2-like isoform X1 [K05853; EC 7.2.2.10]
  atp2a1 (119014203): sarcoplasmic/endoplasmic reticulum calcium ATPase 1 isoform X1 [K05853; EC 7.2.2.10]
  119031133: stromal interaction molecule 1-like isoform X1 [K16059]
  stim1a (119010770): stromal interaction molecule 1a isoform X1 [K16059]
  stim2a (119025670): stromal interaction molecule 2 isoform X1 [K18196]
  stim2b (119027315): stromal interaction molecule 2 isoform X1 [K18196]
  orai1b (119029529): calcium release-activated calcium channel protein 1 [K16056]
  119019455: calcium release-activated calcium channel protein 1-like [K16056]
  orai2 (119031519): protein orai-2 isoform X1 [K16057]
  cacna1c (119032303): voltage-dependent L-type calcium channel subunit alpha-1C isoform X1 [K04850]
  cacna1db (119023270): voltage-dependent L-type calcium channel subunit alpha-1D isoform X1 [K04851]
  cacna1da (119021040): calcium channel, voltage-dependent, L type, alpha 1D subunit, a isoform X1 [K04851]
  cacna1fa (119022437): voltage-dependent L-type calcium channel subunit alpha-1D [K04853]
  cacna1fb (119023017): calcium channel, voltage-dependent, L type, alpha 1F subunit isoform X1 [K04853]
  119023476: voltage-dependent calcium channel L type alpha-1S [K04857]
  119020797: voltage-dependent calcium channel L type alpha-1S [K04857]
  cacna1ab (119016818): calcium channel, voltage-dependent, P/Q type, alpha 1A subunit, b isoform X1 [K04344]
  cacna1aa (119013820): voltage-dependent P/Q-type calcium channel subunit alpha-1A isoform X1 [K04344]
  cacna1bb (119029777): voltage-dependent N-type calcium channel subunit alpha-1B isoform X1 [K04849]
  cacna1ba (119019048): calcium channel, voltage-dependent, N type, alpha 1B subunit, a isoform X1 [K04849]
  cacna1ea (119028470): voltage-dependent calcium channel R type alpha-1E [K04852]
  cacna1eb (119011146): voltage-dependent R-type calcium channel subunit alpha-1E isoform X1 [K04852]
  cacna1g (119009685): voltage-dependent T-type calcium channel subunit alpha-1G isoform X1 [K04854]
  cacna1ha (119014173): voltage-dependent T-type calcium channel subunit alpha-1H [K04855]
  cacna1ia (119014463): voltage-dependent T-type calcium channel subunit alpha-1I isoform X1 [K04856]
  119024399: voltage-dependent calcium channel T type alpha-1I [K04856]
  119007925: neuronal acetylcholine receptor subunit alpha-7-like [K04809]
  119005738: neuronal acetylcholine receptor subunit alpha-7-like isoform X1 [K04809]
  119028579: neuronal acetylcholine receptor subunit alpha-7-like [K04809]
  chrna11 (119016630): cholinergic receptor, nicotinic, alpha 11 [K04809]
  119025121: neuronal acetylcholine receptor subunit alpha-7 isoform X1 [K04809]
  119018796: neuronal acetylcholine receptor subunit alpha-7-like isoform X1 [K04809]
  grin1a (119029913): glutamate receptor ionotropic, NMDA 1a isoform X1 [K05208]
  grin1b (119019741): glutamate receptor ionotropic, NMDA 1b isoform X1 [K05208]
  grin2aa (119014584): glutamate receptor ionotropic, NMDA 2A isoform X1 [K05209]
  grin2bb (119020183): glutamate receptor, ionotropic, N-methyl D-aspartate 2B, genome duplicate b isoform X1 [K05210]
  grin2ba (119013946): glutamate receptor ionotropic, NMDA 2B isoform X1 [K05210]
  grin2ca (119014605): glutamate receptor, ionotropic, N-methyl D-aspartate 2Ca [K05211]
  119010326: glutamate receptor ionotropic, NMDA 2C-like isoform X1 [K05211]
  grin2db (119005709): glutamate receptor ionotropic, NMDA 2D [K05212]
  grin2da (119017376): glutamate receptor ionotropic, NMDA 2D [K05212]
  grin3a (119029476): glutamate receptor ionotropic, NMDA 3A [K05213]
  grin3bb (119028858): glutamate receptor ionotropic, NMDA 3B isoform X1 [K05214]
  grin3ba (119034285): glutamate receptor ionotropic, NMDA 3B isoform X1 [K05214]
  p2rx1 (119030733): P2X purinoceptor 1 isoform X1 [K05215]
  p2rx2 (119020129): P2X purinoceptor 2 [K05216]
  p2rx3a (119007192): P2X purinoceptor 3a [K05217]
  p2rx3b (119010871): P2X purinoceptor 3b [K05217]
  p2rx4b (119019083): P2X purinoceptor 4b [K05218]
  119030683: P2X purinoceptor 5-like isoform X1 [K05219]
  p2rx5 (119031694): P2X purinoceptor 5 [K05219]
  p2rx7 (119019914): P2X purinoceptor 7 isoform X1 [K05220]
  119030801: ryanodine receptor 1-like [K04961]
  ryr1b (119034262): ryanodine receptor 1b isoform X1 [K04961]
  ryr2a (119009617): ryanodine receptor 2 isoform X1 [K04962]
  ryr2b (119033213): ryanodine receptor 2 isoform X1 [K04962]
  119005103: ryanodine receptor 3-like isoform X1 [K04963]
  119013079: ryanodine receptor 3-like isoform X1 [K04963]
  119013018: probable serine/threonine-protein kinase kinX [K23449]
  casq1a (119011256): calsequestrin-1a [K23468]
  casq1b (119027184): calsequestrin-1b isoform X1 [K23468]
  119015433: calsequestrin-2-like [K23445]
  casq2 (119025831): calsequestrin-2 [K23445]
  unm_hu7910 (119009064): aspartyl/asparaginyl beta-hydroxylase isoform X1 [K00476; EC 1.14.11.16]
  119009090: uncharacterized abhydrolase domain-containing protein DDB_G0269086-like [K00476; EC 1.14.11.16]
  asph (119010859): aspartyl/asparaginyl beta-hydroxylase isoform X1 [K00476; EC 1.14.11.16]
  cysltr1 (119006956): cysteinyl leukotriene receptor 1 [K04322]
  119026718: cysteinyl leukotriene receptor 2-like isoform X1 [K04322]
  119025071: muscarinic acetylcholine receptor M2-like [K04130]
  chrm2a (119032827): muscarinic acetylcholine receptor M2a [K04130]
  adra1ab (119029466): alpha-1A adrenergic receptor isoform X1 [K04135]
  adra1aa (119019620): adrenoceptor alpha 1Aa [K04135]
  119008124: alpha-1A adrenergic receptor-like [K04136]
  119030785: alpha-1A adrenergic receptor-like [K04136]
  adra1d (119019940): alpha-1A adrenergic receptor [K04137]
  agtr1b (119008627): type-1 angiotensin II receptor [K04166]
  ednraa (119025911): endothelin receptor type Aa [K04197]
  119026850: endothelin receptor type B-like isoform X1 [K04197]
  119007920: endothelin receptor type B-like [K04198]
  ednrba (119011927): endothelin receptor Ba [K04198]
  ednrbb (119025886): endothelin receptor type B [K04198]
  119029847: proteinase-activated receptor 1-like [K03914]
  119030072: proteinase-activated receptor 1-like [K03914]
  119030440: proteinase-activated receptor 1-like [K03914]
  f2r (119019363): proteinase-activated receptor 1 [K03914]
  grm1a (119012531): metabotropic glutamate receptor 1 isoform X1 [K04603]
  grm1b (119034234): metabotropic glutamate receptor 1b isoform X1 [K04603]
  grm5b (119006147): metabotropic glutamate receptor 5b [K04604]
  grm5a (119031317): glutamate receptor, metabotropic 5a [K04604]
  grpr (119018231): gastrin-releasing peptide receptor [K04169]
  119026468: gastrin-releasing peptide receptor-like [K04169]
  hrh1 (119021269): histamine H1 receptor [K04149]
  htr2b (119028627): 5-hydroxytryptamine receptor 2B isoform X1 [K04157]
  htr2aa (119025914): 5-hydroxytryptamine receptor 2A isoform X1 [K04157]
  htr2cl1 (119027827): 5-hydroxytryptamine (serotonin) receptor 2C, G protein-coupled-like 1 [K04157]
  119033339: lutropin-choriogonadotropic hormone receptor-like isoform X1 [K04248]
  lhcgr (119034122): lutropin-choriogonadotropic hormone receptor [K04248]
  ntsr1 (119023491): neurotensin receptor type 1 isoform X1 [K04211]
  oxtra (119021955): oxytocin receptor [K04229]
  oxtrb (119021971): LOW QUALITY PROTEIN: oxytocin receptor like [K04229]
  avpr1aa (119025069): arginine vasopressin receptor 1Aa [K04226]
  119032366: arg8-vasotocin receptor-like [K04226]
  ltb4r2b (119010842): leukotriene B4 receptor 2b [K04297]
  119034309: platelet-activating factor receptor-like [K04279]
  119034310: platelet-activating factor receptor-like [K04279]
  119034311: platelet-activating factor receptor-like [K04279]
  119034312: platelet-activating factor receptor-like [K04279]
  119013688: prostaglandin E2 receptor EP1 subtype-like [K04258]
  119033864: prostaglandin E2 receptor EP1 subtype-like [K04258]
  ptger1c (119013991): prostaglandin E receptor 1c (subtype EP1) [K04258]
  ptger3 (119028928): prostaglandin E2 receptor EP3 subtype [K04260]
  ptgfr (119028878): prostaglandin F2-alpha receptor [K04262]
  bdkrb1 (119004766): B1 bradykinin receptor isoform X1 [K03916]
  119004768: B2 bradykinin receptor-like isoform X1 [K03916]
  119004769: B2 bradykinin receptor-like [K03916]
  119004920: B2 bradykinin receptor-like [K03916]
  119034278: B2 bradykinin receptor-like [K03916]
  119030063: substance-P receptor-like [K04222]
  tacr1a (119018924): tachykinin receptor 1a isoform X1 [K04222]
  tacr2 (119018801): substance-K receptor [K04223]
  tacr3a (119028872): tachykinin receptor 3a isoform X1 [K04224]
  tacr3l (119013306): tachykinin receptor 3-like [K04224]
  tbxa2r (119029232): thromboxane A2 receptor isoform X1 [K04264]
  trhra (119006090): thyrotropin-releasing hormone receptor [K04282]
  trhrb (119014945): thyrotropin-releasing hormone receptor b [K04282]
  119022115: thyrotropin-releasing hormone receptor [K04282]
  trhr2 (119023896): thyrotropin releasing hormone receptor 2 isoform X1 [K04282]
  cckbra (119015167): cholecystokinin receptor [K04194]
  cckbrb (119025793): cholecystokinin receptor [K04194]
  cckar (119026975): cholecystokinin receptor type A isoform X1 [K04194]
  119011440: C-X-C chemokine receptor type 4-like [K04189]
  cxcr4b (119026431): C-X-C chemokine receptor type 4b [K04189]
  119030309: guanine nucleotide-binding protein G(q) subunit alpha-like isoform X1 [K04634]
  119019628: guanine nucleotide-binding protein G(q) subunit alpha [K04634]
  119028320: guanine nucleotide-binding protein G(q) subunit alpha isoform X1 [K04635]
  gna11b (119034345): guanine nucleotide-binding protein subunit alpha-11b isoform X1 [K04635]
  gna14a (119019063): guanine nucleotide-binding protein subunit alpha-14 isoform X1 [K04636]
  119028443: guanine nucleotide-binding protein subunit alpha-11-like [K04637]
  egf (119008156): pro-epidermal growth factor [K04357]
  tgfa (119021253): protransforming growth factor alpha isoform X1 [K08774]
  119021530: platelet-derived growth factor subunit A [K04359]
  119014493: platelet-derived growth factor subunit A [K04359]
  pdgfba (119028330): transcription factor SPT20 homolog isoform X1 [K17386]
  pdgfc (119007900): platelet-derived growth factor C isoform X1 [K05450]
  pdgfd (119012997): platelet-derived growth factor D [K05450]
  fgf1a (119007710): putative fibroblast growth factor 1 isoform X1 [K18496]
  119031782: fibroblast growth factor 1 [K18496]
  fgf2 (119007245): fibroblast growth factor 2 [K18497]
  fgf18a (119006923): fibroblast growth factor 18a isoform X1 [K04358]
  fgf24 (119006924): fibroblast growth factor 24 [K04358]
  fgf16 (119006939): fibroblast growth factor 16 [K04358]
  119007627: fibroblast growth factor [K04358]
  fgf20b (119007650): fibroblast growth factor 20b [K04358]
  fgf8b (119028723): fibroblast growth factor 8b [K04358]
  fgf22 (119028735): fibroblast growth factor 22 [K04358]
  119023280: fibroblast growth factor [K04358]
  fgf10a (119029968): fibroblast growth factor 10a [K04358]
  119024007: fibroblast growth factor [K04358]
  fgf7 (119017966): fibroblast growth factor 7 [K04358]
  fgf3 (119018286): fibroblast growth factor 3 [K04358]
  fgf4 (119018300): fibroblast growth factor 4 [K04358]
  fgf9 (119025486): fibroblast growth factor 4A isoform X1 [K04358]
  fgf17 (119018948): fibroblast growth factor 17 isoform X1 [K04358]
  119032426: fibroblast growth factor [K04358]
  fgf8a (119033070): fibroblast growth factor 8 isoform X1 [K04358]
  fgf10b (119020053): fibroblast growth factor 10b [K04358]
  fgf5 (119020234): fibroblast growth factor 5 [K04358]
  fgf19 (119017935): fibroblast growth factor 19 [K22603]
  fgf21 (119010094): fibroblast growth factor 21 isoform X1 [K22429]
  119024006: fibroblast growth factor 23 [K22428]
  fgf23 (119032425): fibroblast growth factor 23 [K22428]
  vegfaa (119006668): vascular endothelial growth factor A-A isoform X1 [K05448]
  vegfba (119007531): vascular endothelial growth factor A [K05448]
  vegfab (119012338): vascular endothelial growth factor Ab isoform X1 [K05448]
  vegfc (119028898): vascular endothelial growth factor C isoform X1 [K05449]
  119015500: vascular endothelial growth factor C/D [K05449]
  vegfd (119018561): vascular endothelial growth factor D [K05449]
  ngfb (119021504): nerve growth factor [K02582]
  ngfa (119023601): neurotrophin-7 [K02582]
  hgfb (119025110): hepatocyte growth factor [K05460]
  hgfa (119032739): hepatocyte growth factor a isoform X1 [K05460]
  mst1 (119021700): hepatocyte growth factor-like protein [K23441]
  gdnfa (119029420): glial cell line-derived neurotrophic factor isoform X1 [K05452]
  119019631: glial cell derived neurotrophic factor [K05452]
  119008592: melanoma receptor tyrosine-protein kinase-like [K04361; EC 2.7.10.1]
  egfra (119010740): epidermal growth factor receptor isoform X1 [K04361; EC 2.7.10.1]
  erbb2 (119009342): receptor tyrosine-protein kinase erbB-2 isoform X1 [K05083; EC 2.7.10.1]
  erbb3a (119021386): receptor tyrosine-protein kinase erbB-3a [K05084; EC 2.7.10.1]
  erbb3b (119023591): receptor tyrosine-protein kinase erbB-3b [K05084; EC 2.7.10.1]
  119015032: receptor tyrosine-protein kinase erbB-4-like isoform X1 [K05085; EC 2.7.10.1]
  119025841: receptor tyrosine-protein kinase erbB-4-like [K05085; EC 2.7.10.1]
  pdgfra (119028306): platelet-derived growth factor receptor alpha [K04363; EC 2.7.10.1]
  pdgfrb (119008149): platelet-derived growth factor receptor beta [K05089; EC 2.7.10.1]
  119031152: platelet-derived growth factor receptor beta-like isoform X1 [K05089; EC 2.7.10.1]
  fgfr1b (119030510): LOW QUALITY PROTEIN: fibroblast growth factor receptor 1b [K04362; EC 2.7.10.1]
  fgfr1a (119019249): fibroblast growth factor receptor 1-A isoform X1 [K04362; EC 2.7.10.1]
  si:ch211-167j9.5 (119030700): tyrosine kinase receptor Cad96Ca [K05093; EC 2.7.10.1]
  fgfr2 (119033721): fibroblast growth factor receptor 2 isoform X1 [K05093; EC 2.7.10.1]
  fgfr3 (119004435): fibroblast growth factor receptor 3 isoform X1 [K05094; EC 2.7.10.1]
  fgfr4 (119031455): fibroblast growth factor receptor 4 [K05095; EC 2.7.10.1]
  flt1 (119008427): vascular endothelial growth factor receptor 1 isoform X1 [K05096; EC 2.7.10.1]
  kdrl (119007165): vascular endothelial growth factor receptor kdr-like [K05096; EC 2.7.10.1]
  flt4 (119007392): vascular endothelial growth factor receptor 3 isoform X1 [K05097; EC 2.7.10.1]
  kdr (119029058): vascular endothelial growth factor receptor 2 isoform X1 [K05098; EC 2.7.10.1]
  ntrk1 (119005315): high affinity nerve growth factor receptor [K03176; EC 2.7.10.1]
  ntrk2b (119030549): neurotrophic tyrosine kinase, receptor, type 2b isoform X1 [K04360; EC 2.7.10.1]
  ntrk2a (119019740): neurotrophic tyrosine kinase, receptor, type 2a isoform X1 [K04360; EC 2.7.10.1]
  119024832: NT-3 growth factor receptor-like isoform X1 [K05101; EC 2.7.10.1]
  ntrk3b (119018748): NT-3 growth factor receptor isoform X1 [K05101; EC 2.7.10.1]
  met (119024820): hepatocyte growth factor receptor [K05099; EC 2.7.10.1]
  mst1rb (119020603): macrophage-stimulating protein receptor [K05100; EC 2.7.10.1]
  119020986: macrophage-stimulating protein receptor-like [K05100; EC 2.7.10.1]
  ret (119033746): proto-oncogene tyrosine-protein kinase receptor Ret isoform X1 [K05126; EC 2.7.10.1]
  119004446: T cell receptor beta chain MC.7.G5-like [K10785]
  119013783: Ig heavy chain Mem5-like [K06856]
  119013995: immunoglobulin gamma-1 heavy chain-like [K06856]
  119013998: Ig heavy chain V region 3 [K06856]
  plcd1a (119008476): 1-phosphatidylinositol 4,5-bisphosphate phosphodiesterase delta-1a isoform X1 [K05857; EC 3.1.4.11]
  plcd3a (119014598): 1-phosphatidylinositol 4,5-bisphosphate phosphodiesterase delta-3-A isoform X1 [K05857; EC 3.1.4.11]
  plcd4a (119015094): 1-phosphatidylinositol 4,5-bisphosphate phosphodiesterase delta-4 [K05857; EC 3.1.4.11]
  119010195: 1-phosphatidylinositol 4,5-bisphosphate phosphodiesterase delta-3-A-like [K05857; EC 3.1.4.11]
  plcd1b (119010901): 1-phosphatidylinositol 4,5-bisphosphate phosphodiesterase delta-1b isoform X1 [K05857; EC 3.1.4.11]
  plcd4b (119026139): 1-phosphatidylinositol 4,5-bisphosphate phosphodiesterase delta-4 isoform X1 [K05857; EC 3.1.4.11]
  plcb2 (119004923): 1-phosphatidylinositol 4,5-bisphosphate phosphodiesterase beta-2 [K05858; EC 3.1.4.11]
  119012330: 1-phosphatidylinositol 4,5-bisphosphate phosphodiesterase beta-4-like [K05858; EC 3.1.4.11]
  plcb3 (119026637): 1-phosphatidylinositol 4,5-bisphosphate phosphodiesterase beta-3 [K05858; EC 3.1.4.11]
  plcb1l (119013046): 1-phosphatidylinositol 4,5-bisphosphate phosphodiesterase beta-1 isoform X1 [K05858; EC 3.1.4.11]
  119034103: 1-phosphatidylinositol 4,5-bisphosphate phosphodiesterase beta-1 [K05858; EC 3.1.4.11]
  119029127: 1-phosphatidylinositol 4,5-bisphosphate phosphodiesterase gamma-1-like [K01116; EC 3.1.4.11]
  plcg1 (119022912): 1-phosphatidylinositol 4,5-bisphosphate phosphodiesterase gamma-1 [K01116; EC 3.1.4.11]
  plcg2 (119024782): 1-phosphatidylinositol 4,5-bisphosphate phosphodiesterase gamma-2 isoform X1 [K05859; EC 3.1.4.11]
  plce1 (119009624): 1-phosphatidylinositol 4,5-bisphosphate phosphodiesterase epsilon-1 isoform X1 [K05860; EC 3.1.4.11]
  119024467: 1-phosphatidylinositol 4,5-bisphosphate phosphodiesterase zeta-1-like [K05861; EC 3.1.4.11]
  119020522: inositol 1,4,5-trisphosphate receptor type 1 isoform X1 [K04958]
  itpr1b (119021190): inositol 1,4,5-trisphosphate receptor type 1 isoform X1 [K04958]
  itpr2 (119024134): inositol 1,4,5-trisphosphate receptor type 2 isoform X1 [K04959]
  itpr3 (119022453): inositol 1,4,5-trisphosphate receptor type 3 [K04960]
  119008766: ADP-ribosyl cyclase/cyclic ADP-ribose hydrolase 1-like [K01242; EC 3.2.2.6, 2.4.99.20]
  119008641: ADP-ribosyl cyclase/cyclic ADP-ribose hydrolase 1-like isoform X1 [K01242; EC 3.2.2.6, 2.4.99.20]
  119008934: ADP-ribosyl cyclase/cyclic ADP-ribose hydrolase 1-like isoform X1 [K01242; EC 3.2.2.6, 2.4.99.20]
  119009095: ADP-ribosyl cyclase/cyclic ADP-ribose hydrolase 1-like [K01242; EC 3.2.2.6, 2.4.99.20]
  119013827: ADP-ribosyl cyclase/cyclic ADP-ribose hydrolase 1-like [K01242; EC 3.2.2.6, 2.4.99.20]
  tpcn1 (119019253): two pore calcium channel protein 1 isoform X1 [K16896]
  tpcn2 (119018762): two pore calcium channel protein 2 isoform X1 [K14077]
  119018765: uncharacterized protein LOC119018765 isoform X1 [K14077]
  mcoln1a (119026663): mucolipin-1a [K04992]
  mcoln1b (119013657): mucolipin-1b [K04992]
  mcoln2 (119028165): mucolipin-2 isoform X1 [K04993]
  mcoln3b (119028199): mucolipin-3 isoform X1 [K04994]
  mcoln3a (119011658): mucolipin-3 [K04994]
  sphk2 (119005970): sphingosine kinase 2 [K04718; EC 2.7.1.91]
  119026682: sphingosine kinase 1-like isoform X1 [K04718; EC 2.7.1.91]
  119013253: sphingosine kinase 1-like [K04718; EC 2.7.1.91]
  mcu (119033611): calcium uniporter protein, mitochondrial [K20858]
  vdac1 (119031553): voltage-dependent anion-selective channel protein 1 [K05862]
  119009719: voltage-dependent anion-selective channel protein 2-like [K15040]
  vdac2 (119033916): voltage-dependent anion-selective channel protein 2 [K15040]
  zgc:56235 (119029867): voltage-dependent anion-selective channel protein 2 isoform X1 [K15041]
  vdac3 (119019040): voltage-dependent anion-selective channel protein 3 isoform X1 [K15041]
  slc25a5 (119007288): ADP/ATP translocase 2 [K05863]
  slc25a4 (119023274): ADP/ATP translocase 1 [K05863]
  si:dkey-251i10.1 (119031444): ADP/ATP translocase 2 [K05863]
  119010264: peptidyl-prolyl cis-trans isomerase A-like [K09565; EC 5.2.1.8]
  ppifa (119033557): peptidylprolyl isomerase Fa isoform X1 [K09565; EC 5.2.1.8]
  tnnc1b (119022144): troponin C type 1b (slow) [K05865]
  tnnc1a (119023339): troponin C type 1a (slow) [K05865]
  119022157: troponin C, skeletal muscle-like isoform X1 [K12042]
  119022158: troponin C, skeletal muscle [K12042]
  calm3a (119007396): calmodulin 3a (phosphorylase kinase, delta) [K02183]
  calm1a (119005021): calmodulin-1a [K02183]
  119017931: calmodulin-like protein 4 [K02183]
  calml4b (119024515): calmodulin-like protein 4 isoform X1 [K02183]
  calm1b (119012445): calmodulin-1b [K02183]
  calm2a (119033670): calmodulin 2a (phosphorylase kinase, delta) isoform X1 [K02183]
  119020694: calglandulin-like isoform X1 [K02183]
  phkg2 (119009517): phosphorylase b kinase gamma catalytic chain, liver/testis isoform [K00871; EC 2.7.11.19]
  phkg1a (119030366): phosphorylase kinase, gamma 1a (muscle) [K00871; EC 2.7.11.19]
  phkb (119017658): phosphorylase b kinase regulatory subunit beta isoform X1 [K07190]
  phka2 (119018506): phosphorylase b kinase regulatory subunit alpha, liver isoform isoform X1 [K07190]
  phka1a (119027359): phosphorylase b kinase regulatory subunit alpha, skeletal muscle isoform isoform X1 [K07190]
  119009847: myosin light chain kinase, smooth muscle-like isoform X1 [K00907; EC 2.7.11.18]
  mylk4b (119029312): myosin light chain kinase 2, skeletal/cardiac muscle isoform X1 [K00907; EC 2.7.11.18]
  mylk4a (119010884): myosin light chain kinase 2, skeletal/cardiac muscle isoform X1 [K00907; EC 2.7.11.18]
  mylka (119025568): myosin light chain kinase, smooth muscle isoform X1 [K00907; EC 2.7.11.18]
  mylk5 (119014215): myosin light chain kinase, smooth muscle isoform X1 [K00907; EC 2.7.11.18]
  camk1ga (119021751): calcium/calmodulin-dependent protein kinase IGa [K08794; EC 2.7.11.17]
  camk1gb (119022339): calcium/calmodulin-dependent protein kinase IGb isoform X1 [K08794; EC 2.7.11.17]
  camk1da (119032696): calcium/calmodulin-dependent protein kinase type 1D isoform X1 [K08794; EC 2.7.11.17]
  camk1b (119020371): calcium/calmodulin-dependent protein kinase type 1 isoform X1 [K08794; EC 2.7.11.17]
  camk1a (119020959): calcium/calmodulin-dependent protein kinase type 1 [K08794; EC 2.7.11.17]
  camk2d2 (119022218): calcium/calmodulin-dependent protein kinase type II delta 2 chain isoform X1 [K04515; EC 2.7.11.17]
  119009403: calcium/calmodulin-dependent protein kinase type II subunit gamma-like isoform X1 [K04515; EC 2.7.11.17]
  camk2b2 (119030185): calcium/calmodulin-dependent protein kinase type II subunit beta isoform X1 [K04515; EC 2.7.11.17]
  camk2a (119031491): calcium/calmodulin-dependent protein kinase type II subunit alpha isoform X1 [K04515; EC 2.7.11.17]
  camk2b1 (119018931): calcium/calmodulin-dependent protein kinase (CaM kinase) II beta 1 isoform X1 [K04515; EC 2.7.11.17]
  119026632: calcium/calmodulin-dependent protein kinase type II delta chain-like isoform X1 [K04515; EC 2.7.11.17]
  camk2g2 (119033328): calcium/calmodulin-dependent protein kinase type II subunit gamma isoform X1 [K04515; EC 2.7.11.17]
  119027066: calcium/calmodulin-dependent protein kinase type II delta 1 chain isoform X1 [K04515; EC 2.7.11.17]
  si:ch73-60h1.1 (119028565): calcium/calmodulin-dependent protein kinase type IV [K05869; EC 2.7.11.17]
  ppp3cb (119006992): serine/threonine-protein phosphatase 2B catalytic subunit beta isoform isoform X1 [K04348; EC 3.1.3.16]
  ppp3ccb (119029699): protein phosphatase 3, catalytic subunit, gamma isozyme, b isoform X1 [K04348; EC 3.1.3.16]
  ppp3ca (119030903): serine/threonine-protein phosphatase 2B catalytic subunit alpha isoform isoform X1 [K04348; EC 3.1.3.16]
  ppp3cca (119018987): protein phosphatase 3, catalytic subunit, gamma isozyme, a isoform X1 [K04348; EC 3.1.3.16]
  119027321: serine/threonine-protein phosphatase 2B catalytic subunit alpha isoform isoform X1 [K04348; EC 3.1.3.16]
  ppp3r1b (119024175): calcineurin subunit B type 1b [K06268]
  119033000: calcineurin subunit B type 1 isoform X1 [K06268]
  tfeb (119021092): transcription factor EB isoform X1 [K15590]
  119005327: nuclear factor of activated T-cells, cytoplasmic 1-like isoform X1 [K04446]
  nfatc1 (119017371): nuclear factor of activated T-cells, cytoplasmic 1 isoform X1 [K04446]
  nfatc2a (119023362): nuclear factor of activated T-cells, cytoplasmic 2 isoform X1 [K17332]
  119020662: nuclear factor of activated T-cells, cytoplasmic 2-like [K17332]
  119025118: nuclear factor of activated T-cells, cytoplasmic 3-like [K17333]
  nfatc3a (119018730): nuclear factor of activated T-cells, cytoplasmic 3 isoform X1 [K17333]
  nfatc4 (119011686): nuclear factor of activated T-cells, cytoplasmic 4 isoform X1 [K17334]
  nos1 (119019240): nitric oxide synthase, brain isoform X1 [K13240; EC 1.14.13.39]
  119009027: calcium/calmodulin-dependent 3',5'-cyclic nucleotide phosphodiesterase 1A-like [K13755; EC 3.1.4.17]
  pde1cb (119010808): calcium/calmodulin-dependent 3',5'-cyclic nucleotide phosphodiesterase 1A isoform X1 [K13755; EC 3.1.4.17]
  119025443: calcium/calmodulin-dependent 3',5'-cyclic nucleotide phosphodiesterase 1A-like isoform X1 [K13755; EC 3.1.4.17]
  119021161: calcium/calmodulin-dependent 3',5'-cyclic nucleotide phosphodiesterase 1B-like isoform X1 [K13755; EC 3.1.4.17]
  119015368: protein-tyrosine kinase 2-beta-like [K05871; EC 2.7.10.2]
  ptk2bb (119012956): protein tyrosine kinase 2 beta, b isoform X1 [K05871; EC 2.7.10.2]
  si:ch73-22a13.3 (119008098): inositol-trisphosphate 3-kinase A [K00911; EC 2.7.1.127]
  itpka (119004506): inositol-trisphosphate 3-kinase A [K00911; EC 2.7.1.127]
  itpkca (119031404): inositol-trisphosphate 3-kinase C [K00911; EC 2.7.1.127]
  itpkb (119012222): inositol-trisphosphate 3-kinase B isoform X1 [K00911; EC 2.7.1.127]
  itpkcb (119033018): inositol-trisphosphate 3-kinase Cb [K00911; EC 2.7.1.127]
  si:ch73-374l24.1 (119014663): protein kinase C alpha type isoform X1 [K02677; EC 2.7.11.13]
  prkcaa (119019491): protein kinase C, alpha, a isoform X1 [K02677; EC 2.7.11.13]
  119017686: protein kinase C beta type isoform X1 [K19662; EC 2.7.11.13]
  119014168: protein kinase C beta type-like isoform X1 [K19662; EC 2.7.11.13]
  prkcg (119006482): protein kinase C alpha type isoform X1 [K19663; EC 2.7.11.13]

Compounds on the reference map, across all species:
ATP; NADH; Calcium cation; Diacylglycerol; 3',5'-Cyclic AMP; D-myo-Inositol 1,4,5-trisphosphate; Sodium cation; Sphingosine 1-phosphate; 1-Phosphatidyl-1D-myo-inositol 3,5-bisphosphate; Cyclic ADP-ribose; Nicotinic acid adenine dinucleotide phosphate

Related pathways:
  MAPK signaling pathway; Phosphatidylinositol signaling system; Apoptosis
